Cytoskeleton organisation > endoplasmic reticulum-cytoskeleton-plasma membrane interface > actin-binding protein (NET3)
Panicum hallii, MapMan bin assignment (PLAZA 5.0)

Identifier: 20.7.2
Parent bin: Cytoskeleton organisation > endoplasmic reticulum-cytoskeleton-plasma membrane interface

Genes assigned to this bin (1):
- Pahal.2G487300
